MapMan bin: Coenzyme metabolism > chlorophyll metabolism > chlorophyll catabolism
Species: Manihot esculenta
Database: MapMan bin assignment (MapMan store resource 540)
Identifier: 7.13.2
Parent bin: Coenzyme metabolism > chlorophyll metabolism
Child terms with annotated genes: Coenzyme metabolism > chlorophyll metabolism > chlorophyll catabolism > chlorophyllase (CLH) (3); Coenzyme metabolism > chlorophyll metabolism > chlorophyll catabolism > chlorophyll dephytylase (CLD) (1); Coenzyme metabolism > chlorophyll metabolism > chlorophyll catabolism > 7-hydroxymethyl chlorophyll(ide) a reductase (HCAR) (1); Coenzyme metabolism > chlorophyll metabolism > chlorophyll catabolism > chlorophyll b reductase complex (2); Coenzyme metabolism > chlorophyll metabolism > chlorophyll catabolism > PAO-phyllobilin pathway (6)

Coenzyme metabolism > chlorophyll metabolism > chlorophyll catabolism > chlorophyllase (CLH) (3):
- LOC110611886 (chlorophyllase-2)
- LOC110626942 (chlorophyllase-1)
- LOC110614412 (chlorophyllase-1, chloroplastic)

Coenzyme metabolism > chlorophyll metabolism > chlorophyll catabolism > chlorophyll dephytylase (CLD) (1):
- LOC110603190 (pheophytinase, chloroplastic)

Coenzyme metabolism > chlorophyll metabolism > chlorophyll catabolism > 7-hydroxymethyl chlorophyll(ide) a reductase (HCAR) (1):
LOC110602547

Coenzyme metabolism > chlorophyll metabolism > chlorophyll catabolism > chlorophyll b reductase complex (2):
LOC110602939, LOC110612182

Coenzyme metabolism > chlorophyll metabolism > chlorophyll catabolism > PAO-phyllobilin pathway (6):
LOC110603639, LOC110606316, LOC110613441, LOC110621067, LOC110629083, manes.06g024300
